Valine, leucine and isoleucine degradation - Delphinapterus leucas (beluga whale)
KEGG pathway dle00280
Organism: Delphinapterus leucas (beluga whale) (Eukaryotes > Animals > Mammals > Artiodactyla)
Genes are placed on KEGG's reference pathway by orthology. The organism may not use every step.
Class: Metabolism > Amino acid metabolism

[Leucine degradation, leucine => acetoacetate + acetyl-CoA (module M00036, complete in this genome)]
(1) L-Leucine <=> 4-Methyl-2-oxopentanoate. L-Leucine + 2-Oxoglutarate <=> 4-Methyl-2-oxopentanoate + L-Glutamate (R01090, EC 2.6.1.42). Catalysed by branched-chain amino acid aminotransferase: BCAT1 (111176570), BCAT2 (111180644).
(2) 4-Methyl-2-oxopentanoate + Enzyme N6-(lipoyl)lysine => [Dihydrolipoyllysine-residue (2-methylpropanoyl)transferase] S-(3-methylbutanoyl)dihydrolipoyllysine. 4-Methyl-2-oxopentanoate + Thiamin diphosphate <=> 3-Methyl-1-hydroxybutyl-ThPP + CO2 (R07601, EC 1.2.4.4). Catalysed by 2-oxoisovalerate dehydrogenase E1 component subunit alpha: BCKDHA (111180820); 2-oxoisovalerate dehydrogenase E1 component subunit beta: BCKDHB (111183211). Then: 3-Methyl-1-hydroxybutyl-ThPP + Enzyme N6-(lipoyl)lysine <=> [Dihydrolipoyllysine-residue (2-methylpropanoyl)transferase] S-(3-methylbutanoyl)dihydrolipoyllysine + Thiamin diphosphate (R07602, EC 1.2.4.4). Catalysed by 2-oxoisovalerate dehydrogenase E1 component subunit alpha: BCKDHA; 2-oxoisovalerate dehydrogenase E1 component subunit beta: BCKDHB.
(3) [Dihydrolipoyllysine-residue (2-methylpropanoyl)transferase] S-(3-methylbutanoyl)dihydrolipoyllysine => 3-Methylbutanoyl-CoA + Enzyme N6-(dihydrolipoyl)lysine. 3-Methylbutanoyl-CoA + Enzyme N6-(dihydrolipoyl)lysine <=> CoA + [Dihydrolipoyllysine-residue (2-methylpropanoyl)transferase] S-(3-methylbutanoyl)dihydrolipoyllysine (R04097, EC 2.3.1.168). Catalysed by 2-oxoisovalerate dehydrogenase E2 component (dihydrolipoyl transacylase): DBT (111180120).
(4) Enzyme N6-(dihydrolipoyl)lysine => Enzyme N6-(lipoyl)lysine. Enzyme N6-(dihydrolipoyl)lysine + NAD+ <=> Enzyme N6-(lipoyl)lysine + NADH + H+ (R07618, EC 1.8.1.4). Catalysed by dihydrolipoyl dehydrogenase: DLD (111184473).
(5) From the product of step 3: 3-Methylbutanoyl-CoA => 3-Methylcrotonyl-CoA. 3-Methylbutanoyl-CoA + FAD <=> 3-Methylcrotonyl-CoA + FADH2 (R04095, EC 1.3.8.4, 1.3.8.7). Catalysed by acyl-CoA dehydrogenase: ACADM (111178411); isovaleryl-CoA dehydrogenase: IVD (111181748).
(6) 3-Methylcrotonyl-CoA => 3-Methylglutaconyl-CoA. ATP + 3-Methylcrotonyl-CoA + HCO3- <=> ADP + Orthophosphate + 3-Methylglutaconyl-CoA (R04138, EC 6.4.1.4). Catalysed by 3-methylcrotonyl-CoA carboxylase alpha subunit: MCCC1 (111173540); 3-methylcrotonyl-CoA carboxylase beta subunit: MCCC2 (111185736).
(7) 3-Methylglutaconyl-CoA <=> (S)-3-Hydroxy-3-methylglutaryl-CoA. (S)-3-Hydroxy-3-methylglutaryl-CoA <=> 3-Methylglutaconyl-CoA + H2O (R02085, EC 4.2.1.18). Catalysed by methylglutaconyl-CoA hydratase: 111163642, AUH (111167650).
(8) (S)-3-Hydroxy-3-methylglutaryl-CoA => Acetoacetate. (S)-3-Hydroxy-3-methylglutaryl-CoA <=> Acetyl-CoA + Acetoacetate (R01360, EC 4.1.3.4). Catalysed by hydroxymethylglutaryl-CoA lyase: HMGCL (111163232), HMGCLL1 (111178656).

[Propanoyl-CoA metabolism, propanoyl-CoA => succinyl-CoA (module M00741, complete in this genome)]
(1) Propanoyl-CoA => (S)-Methylmalonyl-CoA. ATP + Propanoyl-CoA + HCO3- <=> ADP + Orthophosphate + (S)-Methylmalonyl-CoA (R01859, EC 6.4.1.3). Catalysed by propionyl-CoA carboxylase alpha subunit: PCCA (111176422); propionyl-CoA carboxylase beta subunit: PCCB (111179214).
(2) (S)-Methylmalonyl-CoA <=> (R)-Methylmalonyl-CoA. (R)-Methylmalonyl-CoA <=> (S)-Methylmalonyl-CoA (R02765, EC 5.1.99.1). Catalysed by methylmalonyl-CoA/ethylmalonyl-CoA epimerase: MCEE (111164698).
(3) (R)-Methylmalonyl-CoA <=> Succinyl-CoA (R00833, EC 5.4.99.2). Catalysed by methylmalonyl-CoA mutase: MMUT (111178899).

[Further reactions]
  3-Methyl-2-oxobutanoic acid + Thiamin diphosphate => 2-Methyl-1-hydroxypropyl-ThPP. 3-Methyl-2-oxobutanoic acid + Thiamin diphosphate <=> 2-Methyl-1-hydroxypropyl-ThPP + CO2 (R07599, EC 1.2.4.4). Catalysed by 2-oxoisovalerate dehydrogenase E1 component subunit alpha: BCKDHA; 2-oxoisovalerate dehydrogenase E1 component subunit beta: BCKDHB.
  2-Methyl-1-hydroxypropyl-ThPP + Enzyme N6-(lipoyl)lysine <=> [Dihydrolipoyllysine-residue (2-methylpropanoyl)transferase] S-(2-methylpropanoyl)dihydrolipoyllysine + Thiamin diphosphate (R07600, EC 1.2.4.4). Catalysed by 2-oxoisovalerate dehydrogenase E1 component subunit alpha: BCKDHA; 2-oxoisovalerate dehydrogenase E1 component subunit beta: BCKDHB.
  (S)-3-Methyl-2-oxopentanoic acid + Thiamin diphosphate => 2-Methyl-1-hydroxybutyl-ThPP. (S)-3-Methyl-2-oxopentanoic acid + Thiamin diphosphate <=> 2-Methyl-1-hydroxybutyl-ThPP + CO2 (R07603, EC 1.2.4.4). Catalysed by 2-oxoisovalerate dehydrogenase E1 component subunit alpha: BCKDHA; 2-oxoisovalerate dehydrogenase E1 component subunit beta: BCKDHB.
  Enzyme N6-(lipoyl)lysine + 2-Methyl-1-hydroxybutyl-ThPP => [Dihydrolipoyllysine-residue (2-methylpropanoyl)transferase] S-(2-methylbutanoyl)dihydrolipoyllysine + Thiamin diphosphate. 2-Methyl-1-hydroxybutyl-ThPP + Enzyme N6-(lipoyl)lysine <=> [Dihydrolipoyllysine-residue (2-methylpropanoyl)transferase] S-(2-methylbutanoyl)dihydrolipoyllysine + Thiamin diphosphate (R07604, EC 1.2.4.4). Catalysed by 2-oxoisovalerate dehydrogenase E1 component subunit alpha: BCKDHA; 2-oxoisovalerate dehydrogenase E1 component subunit beta: BCKDHB.
  [Dihydrolipoyllysine-residue (2-methylpropanoyl)transferase] S-(2-methylbutanoyl)dihydrolipoyllysine => (S)-2-Methylbutanoyl-CoA + Enzyme N6-(dihydrolipoyl)lysine. (S)-2-Methylbutanoyl-CoA + Enzyme N6-(dihydrolipoyl)lysine <=> CoA + [Dihydrolipoyllysine-residue (2-methylpropanoyl)transferase] S-(2-methylbutanoyl)dihydrolipoyllysine (R03174, EC 2.3.1.168). Catalysed by 2-oxoisovalerate dehydrogenase E2 component (dihydrolipoyl transacylase): DBT.
  (S)-2-Methylbutanoyl-CoA => 2-Methylbut-2-enoyl-CoA. (S)-2-Methylbutanoyl-CoA + Acceptor <=> 2-Methylbut-2-enoyl-CoA + Reduced acceptor (R03172, EC 1.3.8.1, 1.3.8.5, 1.3.8.7). Catalysed by butyryl-CoA dehydrogenase: ACADS (111162645); acyl-CoA dehydrogenase: ACADM; short-chain 2-methylacyl-CoA dehydrogenase: ACADSB (111172226).
  2-Methylbut-2-enoyl-CoA => (2S,3S)-3-Hydroxy-2-methylbutanoyl-CoA. (2S,3S)-3-Hydroxy-2-methylbutanoyl-CoA <=> 2-Methylbut-2-enoyl-CoA + H2O (R04204, EC 4.2.1.17). Catalysed by enoyl-CoA hydratase: ECHS1 (111172160); enoyl-CoA hydratase / 3-hydroxyacyl-CoA dehydrogenase / 3,2-trans-enoyl-CoA isomerase: EHHADH (111173099); enoyl-CoA hydratase / long-chain 3-hydroxyacyl-CoA dehydrogenase: HADHA (111174988).
  (2S,3S)-3-Hydroxy-2-methylbutanoyl-CoA <=> 2-Methylacetoacetyl-CoA. (2S,3S)-3-Hydroxy-2-methylbutanoyl-CoA + NAD+ <=> 2-Methylacetoacetyl-CoA + NADH + H+ (R04203, EC 1.1.1.178, 1.1.1.35). Catalysed by 3-hydroxyacyl-CoA dehydrogenase: HADH (111171489); enoyl-CoA hydratase / 3-hydroxyacyl-CoA dehydrogenase / 3,2-trans-enoyl-CoA isomerase: EHHADH; 3-hydroxyacyl-CoA dehydrogenase / 3-hydroxy-2-methylbutyryl-CoA dehydrogenase: HSD17B10 (111170779).
  2-Methylacetoacetyl-CoA => Propanoyl-CoA + Acetyl-CoA. Propanoyl-CoA + Acetyl-CoA <=> CoA + 2-Methylacetoacetyl-CoA (R00927, EC 2.3.1.16). Catalysed by acetyl-CoA acyltransferase 2: ACAA2 (111180263); acetyl-CoA acyltransferase: HADHB (111174989); acetyl-CoA acyltransferase 1: ACAA1 (111164349).
  Acetyl-CoA <=> Acetoacetyl-CoA. 2 Acetyl-CoA <=> CoA + Acetoacetyl-CoA (R00238, EC 2.3.1.16, 2.3.1.9). Catalysed by acetyl-CoA C-acetyltransferase: ACAT2 (111167584), ACAT1 (111168074); acetyl-CoA acyltransferase 2: ACAA2; acetyl-CoA acyltransferase: HADHB; acetyl-CoA acyltransferase 1: ACAA1.
  Acetyl-CoA + Acetoacetyl-CoA => (S)-3-Hydroxy-3-methylglutaryl-CoA. (S)-3-Hydroxy-3-methylglutaryl-CoA + CoA <=> Acetyl-CoA + H2O + Acetoacetyl-CoA (R01978, EC 2.3.3.10). Catalysed by hydroxymethylglutaryl-CoA synthase: HMGCS2 (111179877), HMGCS1 (111186939).
  [Dihydrolipoyllysine-residue (2-methylpropanoyl)transferase] S-(2-methylpropanoyl)dihydrolipoyllysine => 2-Methylpropanoyl-CoA + Enzyme N6-(dihydrolipoyl)lysine. 2-Methylpropanoyl-CoA + Enzyme N6-(dihydrolipoyl)lysine <=> CoA + [Dihydrolipoyllysine-residue (2-methylpropanoyl)transferase] S-(2-methylpropanoyl)dihydrolipoyllysine (R02662, EC 2.3.1.168). Catalysed by 2-oxoisovalerate dehydrogenase E2 component (dihydrolipoyl transacylase): DBT.
  2-Methylpropanoyl-CoA => 2-Methylprop-2-enoyl-CoA. 2-Methylpropanoyl-CoA + Acceptor <=> 2-Methylprop-2-enoyl-CoA + Reduced acceptor (R02661, EC 1.3.8.1, 1.3.8.5, 1.3.8.7, 1.3.99.-). Catalysed by butyryl-CoA dehydrogenase: ACADS; acyl-CoA dehydrogenase: ACADM; short-chain 2-methylacyl-CoA dehydrogenase: ACADSB; isobutyryl-CoA dehydrogenase: ACAD8 (111165527).
  2-Methylprop-2-enoyl-CoA => (S)-3-Hydroxyisobutyryl-CoA. 2-Methylprop-2-enoyl-CoA + H2O <=> (S)-3-Hydroxyisobutyryl-CoA (R04224, EC 4.2.1.17). Catalysed by enoyl-CoA hydratase: ECHS1; enoyl-CoA hydratase / 3-hydroxyacyl-CoA dehydrogenase / 3,2-trans-enoyl-CoA isomerase: EHHADH; enoyl-CoA hydratase / long-chain 3-hydroxyacyl-CoA dehydrogenase: HADHA.
  (S)-3-Hydroxyisobutyryl-CoA => (S)-3-Hydroxyisobutyrate. (S)-3-Hydroxyisobutyryl-CoA + H2O <=> CoA + (S)-3-Hydroxyisobutyrate (R05064, EC 3.1.2.4). Catalysed by 3-hydroxyisobutyryl-CoA hydrolase: HIBCH (111171658).
  (S)-3-Hydroxyisobutyrate <=> (S)-Methylmalonate semialdehyde. (S)-3-Hydroxyisobutyrate + NAD+ <=> (S)-Methylmalonate semialdehyde + NADH + H+ (R05066, EC 1.1.1.31). Catalysed by 3-hydroxyisobutyrate dehydrogenase: HIBADH (111180262).
  (S)-Methylmalonate semialdehyde => Methylmalonate. (S)-Methylmalonate semialdehyde + NAD+ + H2O <=> Methylmalonate + NADH + H+ (R03869, EC 1.2.1.3). Catalysed by aldehyde dehydrogenase (NAD+): 111162642, ALDH2 (111162752), ALDH3A2 (111167692), ALDH1B1 (111188073); aldehyde dehydrogenase family 9 member A1: ALDH9A1 (111169235); aldehyde dehydrogenase family 7 member A1: ALDH7A1 (111182376).
  Methylmalonate => (R)-Methylmalonyl-CoA. Methylmalonate + CoA + ATP <=> (R)-Methylmalonyl-CoA + AMP + Diphosphate (R03383, EC 6.2.1.-). Catalysed by malonyl-CoA/methylmalonyl-CoA synthetase: ACSF3 (111179387).
  (S)-Methylmalonate semialdehyde => Methylmalonate. Methylmalonate + Hydrogen peroxide <=> (S)-Methylmalonate semialdehyde + Oxygen + H2O (R03871, EC 1.2.3.1). Catalysed by aldehyde oxidase: 111171714.
  3-Methylcrotonyl-CoA <=> 3-Hydroxyisovaleryl-CoA. 3-Hydroxyisovaleryl-CoA <=> 3-Methylcrotonyl-CoA + H2O (R04137, EC 4.2.1.17). Catalysed by enoyl-CoA hydratase: ECHS1; enoyl-CoA hydratase / 3-hydroxyacyl-CoA dehydrogenase / 3,2-trans-enoyl-CoA isomerase: EHHADH; enoyl-CoA hydratase / long-chain 3-hydroxyacyl-CoA dehydrogenase: HADHA.
  Acetoacetate <=> Acetoacetyl-CoA. Succinyl-CoA + Acetoacetate <=> Succinate + Acetoacetyl-CoA (R00410, EC 2.8.3.5). Catalysed by 3-oxoacid CoA-transferase: 111175625, OXCT2 (111175634), OXCT1 (111187102).
  Acetoacetate => Acetoacetyl-CoA. ATP + Acetoacetate + CoA <=> AMP + Diphosphate + Acetoacetyl-CoA (R01357, EC 6.2.1.16). Catalysed by acetoacetyl-CoA synthetase: AACS (111186825).
  L-Valine <=> 3-Methyl-2-oxobutanoic acid. L-Valine + 2-Oxoglutarate <=> 3-Methyl-2-oxobutanoic acid + L-Glutamate (R01214, EC 2.6.1.42). Catalysed by branched-chain amino acid aminotransferase: BCAT1, BCAT2.
  (R)-3-Amino-2-methylpropanoate <=> 2-Methyl-3-oxopropanoate. (R)-3-Amino-2-methylpropanoate + Pyruvate <=> 2-Methyl-3-oxopropanoate + L-Alanine (R02050, EC 2.6.1.40). Catalysed by alanine-glyoxylate transaminase / (R)-3-amino-2-methylpropionate-pyruvate transaminase: AGXT2 (111187642).
  2-Methyl-3-oxopropanoate => Propanoyl-CoA. 2-Methyl-3-oxopropanoate + CoA + NAD+ <=> Propanoyl-CoA + CO2 + NADH + H+ (R00922, EC 1.2.1.27). Catalysed by malonate-semialdehyde dehydrogenase (acetylating) / methylmalonate-semialdehyde dehydrogenase: ALDH6A1 (111176262).
  L-Isoleucine => (S)-3-Methyl-2-oxopentanoic acid. L-Isoleucine + H2O + Oxygen <=> (S)-3-Methyl-2-oxopentanoic acid + Ammonia + Hydrogen peroxide (R02197, EC 1.4.3.2). Catalysed by L-amino-acid oxidase: 111175407, IL4I1 (111180588).
  L-Isoleucine <=> (S)-3-Methyl-2-oxopentanoic acid. L-Isoleucine + 2-Oxoglutarate <=> (S)-3-Methyl-2-oxopentanoic acid + L-Glutamate (R02199, EC 2.6.1.42). Catalysed by branched-chain amino acid aminotransferase: BCAT1, BCAT2.
  L-3-Aminoisobutanoate <=> (S)-Methylmalonate semialdehyde. L-3-Aminoisobutanoate + 2-Oxoglutarate <=> (S)-Methylmalonate semialdehyde + L-Glutamate (R04188, EC 2.6.1.22). Catalysed by 4-aminobutyrate aminotransferase / (S)-3-amino-2-methylpropionate transaminase: ABAT (111163477).

[Compounds on the reference map, across all species]
Acetyl-CoA; Thiamin diphosphate; Succinyl-CoA; Propanoyl-CoA; L-Leucine; 3-Methyl-2-oxobutanoic acid; Acetoacetate; L-Valine; 4-Methyl-2-oxopentanoate; Acetoacetyl-CoA; 2-Methyl-3-oxopropanoate; (S)-3-Hydroxy-3-methylglutaryl-CoA; L-Isoleucine; 2-Methylpropanoyl-CoA; (S)-3-Methyl-2-oxopentanoic acid; (S)-Methylmalonyl-CoA; (R)-3-Amino-2-methylpropanoate; (R)-Methylmalonyl-CoA; Methylmalonate; 3-Methylbutanoyl-CoA; 3-Methylcrotonyl-CoA; 3-Methylglutaconyl-CoA; L-3-Aminoisobutanoate; 2-Methylacetoacetyl-CoA; 2-Methylbut-2-enoyl-CoA; 2-Methylprop-2-enoyl-CoA; (2S,3S)-3-Hydroxy-2-methylbutanoyl-CoA; Branched chain fatty acid; 3-Hydroxyisovaleryl-CoA; (S)-3-Hydroxyisobutyryl-CoA; (S)-3-Hydroxyisobutyrate; (S)-Methylmalonate semialdehyde; Enzyme N6-(lipoyl)lysine; Enzyme N6-(dihydrolipoyl)lysine; 3-Methyl-1-hydroxybutyl-ThPP; [Dihydrolipoyllysine-residue (2-methylpropanoyl)transferase] S-(3-methylbutanoyl)dihydrolipoyllysine; 2-Methyl-1-hydroxypropyl-ThPP; [Dihydrolipoyllysine-residue (2-methylpropanoyl)transferase] S-(2-methylpropanoyl)dihydrolipoyllysine; 2-Methyl-1-hydroxybutyl-ThPP; [Dihydrolipoyllysine-residue (2-methylpropanoyl)transferase] S-(2-methylbutanoyl)dihydrolipoyllysine; (S)-2-Methylbutanoyl-CoA; 3-Hydroxyisovalerate

[Modules complete in this genome]
  Leucine degradation, leucine => acetoacetate + acetyl-CoA (M00036)
  Propanoyl-CoA metabolism, propanoyl-CoA => succinyl-CoA (M00741)

[Related pathways]
  Citrate cycle (TCA cycle); Pyrimidine metabolism; Valine, leucine and isoleucine biosynthesis; Propanoate metabolism; Terpenoid backbone biosynthesis
